Mycolic acid biosynthesis - Planctobacterium marinum
KEGG pathway pmaw00074
Organism: Planctobacterium marinum (Prokaryotes > Bacteria > other Gammaproteobacteria > Planctobacterium)
The steps and any description are KEGG's general ones. This genome's genes are matched to them by orthology.
Only part of this genome's gene assignments is listed here.
Class: Metabolism > Lipid metabolism

Mycolic acids are alpha-alkyl, beta-hydroxy long-chain fatty acids, which are essential components of the cell walls of mycobacteria and related bacteria such as Nocardia and Rhodococcus. The structures of mycolic acids are composed of a meromycolic chain and an alpha-branch. Functional groups and carbon chain lengths vary depending on the genus, species and strain levels of bacteria. Corynebacteria also synthesize mycolic acids, called corynomycolic acids, which are shorter and less modified than mycobacterial mycolic acids. In mycobacteria, the biosynthetic pathway starts with de novo synthesis and elongation of fatty acids by FAS I and FAS II, respectively. FAS II products undergo further elongation, desaturation and modification to produce meromycolic acids, while carboxylation of very-long-chain acyl-CoA further elongated by FAS I yields carboxyacyl-CoA (alpha-branch). Mycolic beta-ketoester formed by condensation of the activated meromycolic chain and the carboxylated acyl chain, upon reduction, leads to the mature mycolate, TMM (trehalose monomycolate). Mycolyltransferase (Ag85) then catalyzes the transfer of a mycolate from TMM to the cell wall arabinogalactan and to other TMMs to form mAGP and TDM (trehalose dimycolate), respectively.

Reactions
* Malonyl-CoA + Acyl-carrier protein => Malonyl-[acyl-carrier protein]. Malonyl-CoA + Acyl-carrier protein <=> CoA + Malonyl-[acyl-carrier protein] (R01626, EC 2.3.1.39). Catalysed by [acyl-carrier-protein] S-malonyltransferase: fabD (MACH26_21680).
* Apo-[acyl-carrier protein] => Acyl-carrier protein. CoA + Apo-[acyl-carrier protein] <=> Adenosine 3',5'-bisphosphate + Acyl-carrier protein (R01625, EC 2.7.8.7). Catalysed by enterobactin synthetase component D / holo-[acyl-carrier protein] synthase: MACH26_02630, MACH26_05170.
